Organism: Alishewanella jeotgali KCTC 22429. Proteins placed by automatic annotation (unreviewed entries).

Sub-pathway: ppGpp from GDP
Step 1 of 1: guanosine-3',5'-bis(diphosphate) 3'-diphosphatase (EC 3.1.7.2). Genes: AJE_06731 (H3ZDC1)
  guanosine 3',5'-bis(diphosphate) + H2O = GDP + diphosphate + H(+) [RHEA:14253]

Sub-pathway: ppGpp from GTP
Step 2 of 2: guanosine-5'-triphosphate,3'-diphosphate diphosphatase (EC 3.6.1.40). Genes: gppA (AJE_09664, H3ZEZ8)
  guanosine 3'-diphosphate 5'-triphosphate + H2O = guanosine 3',5'-bis(diphosphate) + phosphate + H(+) [RHEA:13073]

Pathway: ppGpp biosynthesis (purine metabolism) in Alishewanella jeotgali KCTC 22429.
